indole-3-acetate activation I

Organism: Manihot esculenta
Source: CassavaCyc enzyme list, placed on PMN pathways by enzyme name (computationally predicted pathway/genome database)

Identifier: PWY-1822
Synonyms: IAA biosynthesis from amide-conjugates; IAA biosynthesis from conjugates; IAA deconjugation; indole-3-acetic acid biosynthesis from conjugates; indole-3-acetic acid biosynthesis from amide-conjugates; IAA activation I
Pathway class: Metabolite Activation
Evidence in the reference record: experimental
References: PMID 7792599, 10072397

Summary (from the reference record of this pathway):
In addition to de novo synthesis, IAA could be released from its conjugates. In Arabidopsis, the naturally occurring IAA amide conjugates, IAA-leu and IAA-ala have been reported hydrolyzed to release free IAA.

Steps:
1. indole-3-acetyl-L-leucine + H2O => (indol-3-yl)acetate + L-leucine (EC 3.5.1; RXN-2982)
   enzyme: indole-3-acetyl-L-leucine hydrolase, encoded by Manes.09G050700, Manes.08G029500
2. indole-3-acetyl-L-alanine + H2O => (indol-3-yl)acetate + L-alanine (EC 3.5.1; RXN-2981)
   enzyme: indole-3-acetyl-L-alanine hydrolase, encoded by Manes.02G164500, Manes.03G030000, Manes.18G078350

Genes (5): Manes.09G050700, Manes.08G029500, Manes.02G164500, Manes.03G030000, Manes.18G078350
